Cysteine Metabolism in Lampropedia cohaerens CT6
Subsystem of EMBL GEMs Lampropedia cohaerens CT6, a genome-scale metabolic model of Lampropedia cohaerens CT6. It holds 14 reactions and 13 genes.
The model file names no subsystems; reactions are grouped by the subsystem or pathway that their identifiers have in BiGG, VMH, KEGG or MetaCyc, so a group may be only a fragment of its pathway.

- Cys-Gly + H2O => L-Cysteine + Glycine in the cytosol. Alanyl aminopeptidase (cys-gly) (EC 3.4.13.18), encoded by WP_046741506.1 or WP_046742192.1 or WP_046742277.1.
- O-Acetyl-L-serine + Reduced thioredoxin + Thiosulfate <=> Acetate + L-Cysteine + H+ + Sulfite + Oxidized thioredoxin in the cytosol. Cysteine synthase  Thiosulfate (EC 2.5.1.47, 2.5.1.49, 4.2.99.8), encoded by WP_046740484.1.
- L-Cysteine + H2O => Hydrogen sulfide + Ammonium + Pyruvate in the cytosol. Cysteine Desulfhydrase (EC 4.4.1.8), encoded by WP_084824803.1.
- O-Acetyl-L-serine + Hydrogen sulfide => Acetate + L-Cysteine + H+ in the cytosol. Cysteine synthase (EC 2.5.1.65), encoded by WP_046740484.1 or WP_046742648.1.
- L-Cysteine => L-Alanine + Sulfur in the cytosol. Cysteine desulfurase, encoded by WP_046742277.1.
- O-Acetyl-L-serine + Hydrogen sulfide => Acetate + L-Cysteine in the cytosol. Cysteine synthase (EC 2.5.1.47, 2.5.1.65), encoded by WP_046740484.1.
- ATP + GTP + H2O + Sulfate => Adenosine 5'-phosphosulfate + GDP + Phosphate + Diphosphate in the cytosol. Sulfate adenyltransferase (EC 2.7.7.4), encoded by WP_046741049.1.
- Adenosine 5'-phosphosulfate + ATP => ADP + H+ + 3'-Phosphoadenylyl sulfate in the cytosol. Adenylyl-sulfate kinase (EC 2.7.1.25), no gene assigned.
- 3'-Phosphoadenylyl sulfate + Reduced thioredoxin => 2 H+ + Adenosine 3',5'-bisphosphate + Sulfite + Oxidized thioredoxin in the cytosol. Phosphoadenylyl-sulfate reductase (thioredoxin) (EC 1.8.4.8), encoded by WP_046740440.1 or WP_046741525.1.
- H2O + Adenosine 3',5'-bisphosphate => AMP + Phosphate in the cytosol. 3',5'-bisphosphate nucleotidase (EC 3.1.3.7), no gene assigned.
- Glutaredoxin (reduced) + 3'-Phosphoadenylyl sulfate => Glutaredoxin (oxidized) + 2 H+ + Adenosine 3',5'-bisphosphate + Sulfite in the cytosol. Phosphoadenylyl-sulfate reductase (glutaredoxin) (EC 1.8.4.8), encoded by WP_046741079.1 or WP_046742825.1.
- Acetyl-CoA + L-Serine <=> O-Acetyl-L-serine + CoA in the cytosol. Serine O-acetyltransferase (EC 2.3.1.30), encoded by WP_046742689.1.
- O-Acetyl-L-serine + Thiosulfate => Acetate + S-Sulfo-L-cysteine in the cytosol. O-acetyl-L-serine sulfhydrylase (EC 2.5.1.47), encoded by WP_046740484.1 or WP_046741526.1 or WP_046742648.1.
- 2 Reduced glutathione + S-Sulfo-L-cysteine => L-Cysteine + Oxidized glutathione + H+ + Sulfite in the cytosol. S-sulfo-L-cysteine sulfite lyase, no gene assigned.